Organism: Buteo japonicus. Proteins placed by automatic annotation (unreviewed entries).

Sub-pathway: L-glutamate 5-semialdehyde from L-glutamate
Step 2 of 2: glutamate-5-semialdehyde dehydrogenase (EC 1.2.1.41); glutamate 5-kinase (EC 2.7.2.11). Genes: ENSBJAG00000009724.1 (A0A8C0BCC2)
  L-glutamate 5-semialdehyde + phosphate + NADP(+) = L-glutamyl 5-phosphate + NADPH + H(+) [RHEA:19541]
  L-glutamate + ATP = L-glutamyl 5-phosphate + ADP [RHEA:14877]

Sub-pathway: L-glutamate 5-semialdehyde from L-ornithine
Step 1 of 1: ornithine aminotransferase (EC 2.6.1.13). Genes: ENSBJAG00000013366.1 (A0A8C0HPQ2)
  a 2-oxocarboxylate + L-ornithine = L-glutamate 5-semialdehyde + an L-alpha-amino acid [RHEA:13877]
  L-ornithine + 2-oxoglutarate = L-glutamate 5-semialdehyde + L-glutamate [RHEA:25160]

Sub-pathway: L-proline from L-glutamate 5-semialdehyde
Step 1 of 1: pyrroline-5-carboxylate reductase (EC 1.5.1.2). Genes: ENSBJAG00000012189.1 (A0A8C0BMH8), ENSBJAG00000014730.1 (A0A8C0BVR3)
  L-proline + NAD(+) = (S)-1-pyrroline-5-carboxylate + NADH + 2 H(+) [RHEA:14105]
  L-proline + NADP(+) = (S)-1-pyrroline-5-carboxylate + NADPH + 2 H(+) [RHEA:14109]

Not placed at a step:
Other members. Genes: ENSBJAG00000014730.1 (A0A8C0BXZ5)

Pathway: L-proline biosynthesis (amino-acid biosynthesis) in Buteo japonicus.
